# Protein homeostasis > proteolysis > serine-type peptidase activities > chloroplast Clp-type protease complex > chaperone component ClpD

Organism: Triticum dicoccoides
Source: MapMan bin assignment (PLAZA 5.0)

Genes assigned to this bin (1):
- TRIDC2BG045230

Identifier: 19.4.2.9.5
Parent bin: Protein homeostasis > proteolysis > serine-type peptidase activities > chloroplast Clp-type protease complex
